A KEGG organism pathway
Organism: Vitis vinifera (wine grape) (Eukaryotes > Plants > Eudicots > Grape family)
Projected from a reference pathway through KEGG orthologs, so not all of it need apply to this organism.

Genes:
  100265905: ABC transporter A family member 1 isoform X1 [K05643]
  100262436: ABC transporter B family member 28 [K05657]
  100243576: ABC transporter B family member 9 [K05658; EC 7.6.2.2]
  100244232: ABC transporter B family member 11 [K05658; EC 7.6.2.2]
  100248698: putative multidrug resistance protein [K05658; EC 7.6.2.2]
  100248951: ABC transporter B family member 2 [K05658; EC 7.6.2.2]
  100249029: putative ABC transporter B family member 8 [K05658; EC 7.6.2.2]
  100253815: ABC transporter B family member 9 [K05658; EC 7.6.2.2]
  100254183: putative multidrug resistance protein [K05658; EC 7.6.2.2]
  100255500: ABC transporter B family member 1 [K05658; EC 7.6.2.2]
  100257018: putative multidrug resistance protein [K05658; EC 7.6.2.2]
  100259227: ABC transporter B family member 13 isoform X1 [K05658; EC 7.6.2.2]
  100259831: ABC transporter B family member 20 [K05658; EC 7.6.2.2]
  100259876: ABC transporter B family member 15 [K05658; EC 7.6.2.2]
  100262262: ABC transporter B family member 1 [K05658; EC 7.6.2.2]
  100262734: ABC transporter B family member 19 [K05658; EC 7.6.2.2]
  100265902: LOW QUALITY PROTEIN: ABC transporter B family member 9 [K05658; EC 7.6.2.2]
  100266576: ABC transporter B family member 11-like [K05658; EC 7.6.2.2]
  100267249: ABC transporter B family member 20 isoform X1 [K05658; EC 7.6.2.2]
  100267452: ABC transporter B family member 11 [K05658; EC 7.6.2.2]
  100854950: ABC transporter B family member 15 isoform X1 [K05658; EC 7.6.2.2]
  132254248: ABC transporter B family member 19-like [K05658; EC 7.6.2.2]
  100243299: ABC transporter B family member 25, mitochondrial isoform X2 [K05662]
  100251858: ABC transporter C family member 13 isoform X4 [K05674]
  132254093: uncharacterized protein LOC116803646 [K25819; EC 7.6.2.4]
  100240995: ABC transporter G family member 22 isoform X1 [K05681]
  100242992: ABC transporter G family member 26 [K05681]
  100243136: ABC transporter G family member 23 [K05681]
  100243490: ABC transporter G family member 10 [K05681]
  100244406: ABC transporter G family member 1 [K05681]
  100245835: ABC transporter G family member 4 [K05681]
  100247745: ABC transporter G family member 14 [K05681]
  100248658: ABC transporter G family member 25 [K05681]
  100250895: ABC transporter G family member 5 [K05681]
  100251372: ABC transporter G family member 1 [K05681]
  100252948: ABC transporter G family member 1 [K05681]
  100253445: ABC transporter G family member 20 [K05681]
  100254677: ABC transporter G family member 1 isoform X2 [K05681]
  100255043: ABC transporter G family member 15 [K05681]
  100255890: ABC transporter G family member 21 [K05681]
  100256491: ABC transporter G family member 22 [K05681]
  100261064: ABC transporter G family member 1 [K05681]
  100262864: ABC transporter G family member 1 [K05681]
  100263167: ABC transporter G family member 11 [K05681]
  100264613: ABC transporter G family member 7 [K05681]
  100265848: ABC transporter G family member 9 [K05681]
  100266434: ABC transporter G family member STR [K05681]
  100267086: ABC transporter G family member 15 [K05681]
  100267668: ABC transporter G family member 10 [K05681]
  100852803: ABC transporter G family member STR2 [K05681]
  100852871: ABC transporter G family member 1 [K05681]
  100852907: ABC transporter G family member 1 [K05681]
  100854814: ABC transporter G family member 6 [K05681]
  ABC (100232918): ABC transporter-like [K08711]
  100241161: pleiotropic drug resistance protein 1 [K08711]
  100241247: pleiotropic drug resistance protein 1-like [K08711]
  100244707: pleiotropic drug resistance protein 1 [K08711]
  100245341: pleiotropic drug resistance protein 2 [K08711]
  100245568: pleiotropic drug resistance protein 1 [K08711]
  100246279: pleiotropic drug resistance protein 1 [K08711]
  100248134: ABC transporter G family member 29 [K08711]
  100248292: pleiotropic drug resistance protein 2 [K08711]
  100250693: pleiotropic drug resistance protein 1 [K08711]
  100251419: pleiotropic drug resistance protein 1 [K08711]
  100251490: pleiotropic drug resistance protein 1 [K08711]
  100251704: pleiotropic drug resistance protein 2 [K08711]
  100253259: ABC transporter G family member 42 [K08711]
  100253418: pleiotropic drug resistance protein 2 [K08711]
  100253970: pleiotropic drug resistance protein 2 [K08711]
  100255917: ABC transporter G family member 32 [K08711]
  100256034: pleiotropic drug resistance protein TUR2 isoform X1 [K08711]
  100256323: pleiotropic drug resistance protein 3 [K08711]
  100256622: pleiotropic drug resistance protein 1 [K08711]
  100258373: pleiotropic drug resistance protein 1 [K08711]
  100261720: pleiotropic drug resistance protein 1 isoform X1 [K08711]
  100263041: pleiotropic drug resistance protein 3 [K08711]
  100264279: pleiotropic drug resistance protein 2 [K08711]
  100264482: ABC transporter G family member 32 [K08711]
  100264776: pleiotropic drug resistance protein 2 [K08711]
  100265583: ABC transporter G family member 31 [K08711]
  132254260: pleiotropic drug resistance protein 1-like [K08711]
  100243221: ABC transporter C family member 10 isoform X4
  ABCC1 (100245097): ABC transporter C family member 10-like isoform X1
  100260363: ABC transporter C family member 10
  100265535: ABC transporter C family member 10 isoform X2

Name of this pathway: ABC transporters - Vitis vinifera (wine grape)
KEGG pathway vvi02010
Class: Environmental Information Processing > Membrane transport
